Organism: Prochlorothrix hollandica PCC 9006 = CALU 1027. Proteins placed by automatic annotation (unreviewed entries).

Member: ferredoxin:protochlorophyllide reductase (ATP-dependent) (EC 1.3.7.7). Genes: chlB (PROH_20905, A0A0M2PNG5), chlN (PROH_18165, A0A0M2PVQ5), chlL (PROH_18155, A0A0M2PWK3)
  chlorophyllide a + oxidized 2[4Fe-4S]-[ferredoxin] + 2 ADP + 2 phosphate = protochlorophyllide a + reduced 2[4Fe-4S]-[ferredoxin] + 2 ATP + 2 H2O [RHEA:28202]
Member: magnesium-protoporphyrin IX monomethyl ester (oxidative) cyclase (EC 1.14.13.81). Genes: acsF (PROH_20950, A0A0M2PNG9), acsF (PROH_00135, A0A0M2Q0S7)
  Mg-protoporphyrin IX 13-monomethyl ester + 3 NADPH + 3 O2 + 2 H(+) = 3,8-divinyl protochlorophyllide a + 3 NADP(+) + 5 H2O [RHEA:33235]

Pathway: chlorophyll biosynthesis (light-independent) (porphyrin-containing compound metabolism) in Prochlorothrix hollandica PCC 9006 = CALU 1027.
